Photosynthesis > photophosphorylation > chlororespiration > NADH dehydrogenase-like (NDH) complex > subcomplex A > component NdhO
Panicum hallii, MapMan bin assignment (PLAZA 5.0)

Identifier: 1.1.8.1.2.8
Parent bin: Photosynthesis > photophosphorylation > chlororespiration > NADH dehydrogenase-like (NDH) complex > subcomplex A

Genes assigned to this bin (1):
- Pahal.5G011900
